Isoleucine, leucine, valine biosynthesis in Priestia aryabhattai K13

Genome GCF_002688605.1 (Bacilli); 10 of 11 orthologous groups present.

- IlvA, Threonine deaminase (COG1171; EC 4.3.1.19): CR091_RS19775 (WP_013084697.1, 423 aa)
  L-threonine = 2-oxobutanoate + NH4(+)
- IlvB, Acetolactate synthase large subunit (COG0028; EC 2.2.1.6): CR091_RS04055 (WP_176521462.1, 558 aa), CR091_RS05710 (WP_099330714.1, 573 aa), CR091_RS08435 (WP_028413834.1, 531 aa), CR091_RS13550 (WP_098999546.1, 566 aa), CR091_RS22980 (WP_205689536.1, 575 aa)
  2 pyruvate + H(+) = (2S)-2-acetolactate + CO2
- IlvH, Acetolactate synthase small subunit (COG0440; EC 2.2.1.6): CR091_RS22975 (WP_013059375.1, 170 aa)
  2 pyruvate + H(+) = (2S)-2-acetolactate + CO2
- IlvC, Ketol-acid reductoisomerase (COG0059; EC 1.1.1.86): CR091_RS22970 (WP_028411737.1, 341 aa)
  (1) (2R)-2,3-dihydroxy-3-methylbutanoate + NADP(+) = (2S)-2-acetolactate + NADPH + H(+). (2) (2R,3R)-2,3-dihydroxy-3-methylpentanoate + NADP(+) = (S)-2-ethyl-2-hydroxy-3-oxobutanoate + NADPH + H(+)
- IlvD, Dihydroxyacid dehydratase (COG0129; EC 4.2.1.9): CR091_RS12480 (WP_013083330.1, 558 aa), CR091_RS17635 (WP_098999725.1, 662 aa)
  (2R)-2,3-dihydroxy-3-methylbutanoate = 3-methyl-2-oxobutanoate + H2O
- LeuA, Isopropylmalate synthase (COG0119; EC 2.3.3.13): CR091_RS08495 (WP_033578621.1, 319 aa), CR091_RS21535 (WP_028411557.1, 298 aa), CR091_RS22965 (WP_025750618.1, 511 aa)
  3-methyl-2-oxobutanoate + acetyl-CoA + H2O = (2S)-2-isopropylmalate + CoA + H(+)
- LeuC, 3-isopropylmalate dehydratase large subunit (COG0065; EC 4.2.1.33): CR091_RS22955 (WP_028411735.1, 471 aa)
  (2R,3S)-3-isopropylmalate = (2S)-2-isopropylmalate
- LeuD, 3-isopropylmalate dehydratase small subunit (COG0066; EC 4.2.1.33): CR091_RS22950 (WP_028411734.1, 196 aa)
  (2R,3S)-3-isopropylmalate = (2S)-2-isopropylmalate
- IlvE, Branched-chain amino acid aminotransferase (COG0115; EC 2.6.1.42): CR091_RS00480 (WP_028412653.1, 287 aa), CR091_RS12510 (WP_098113018.1, 357 aa), CR091_RS19675 (WP_028415114.1, 281 aa)
  L-leucine + 2-oxoglutarate = 4-methyl-2-oxopentanoate + L-glutamate
- AspB, Alanine aminotransferase (COG0436; EC 2.6.1.2): CR091_RS06200 (WP_028414169.1, 390 aa), CR091_RS06505 (WP_028414126.1, 387 aa), CR091_RS06935 (WP_098112891.1, 394 aa), CR091_RS24235 (WP_013059600.1, 386 aa)
  L-alanine + 2-oxoglutarate = pyruvate + L-glutamate
Not found in this genome: TyrB (COG1448)
